D-serine degradation

Organism: Glycine max
Source: SoyCyc table of 20230103 (computationally predicted pathway/genome database)

Reaction steps:
1. D-serine => 2-aminoprop-2-enoate + H2O (RXN-15581)
   enzyme: D-serine ammonia-lyase (pyruvate-forming), encoded by Glyma.08G013500, Glyma.05G206600
2. 2-aminoprop-2-enoate => 2-iminopropanoate (RXN-15124; spontaneous)
3. 2-iminopropanoate + H2O => pyruvate + ammonium (EC 3.5.99.10; RXN-15127; spontaneous)
   enzyme: 2-iminopropanoate deaminase, encoded by Glyma.02G291100, Glyma.08G316200, Glyma.14G023600, Glyma.18G096900

Genes (6): Glyma.08G013500, Glyma.05G206600, Glyma.02G291100, Glyma.08G316200, Glyma.14G023600, Glyma.18G096900

Identifier: PWY0-1535
Pathway class: D-Amino Acid Degradation
Linked pathways: D-serine -> serine racemization
Evidence in the reference record: experimental
